A KEGG organism pathway
Organism: Legionella geestiana (Prokaryotes > Bacteria > other Gammaproteobacteria > Legionella)
The steps and any description are KEGG's general ones. This genome's genes are matched to them by orthology.

Reaction sequence 1:
1. Palmitoyl-CoA => trans-Hexadec-2-enoyl-CoA. Palmitoyl-CoA + FAD <=> trans-Hexadec-2-enoyl-CoA + FADH2 (R01279, EC 1.3.99.-). Catalysed by acyl-CoA dehydrogenase: E4T54_00660, E4T54_07355.
2. trans-Hexadec-2-enoyl-CoA <=> (S)-3-Hydroxyhexadecanoyl-CoA. (S)-3-Hydroxyhexadecanoyl-CoA <=> trans-Hexadec-2-enoyl-CoA + H2O (R04738, EC 4.2.1.17). Catalysed by 3-hydroxyacyl-CoA dehydrogenase / enoyl-CoA hydratase / 3-hydroxybutyryl-CoA epimerase: E4T54_01430.
3. (S)-3-Hydroxyhexadecanoyl-CoA <=> 3-Oxopalmitoyl-CoA. (S)-3-Hydroxyhexadecanoyl-CoA + NAD+ <=> 3-Oxopalmitoyl-CoA + NADH + H+ (R04737, EC 1.1.1.35). Catalysed by 3-hydroxyacyl-CoA dehydrogenase / enoyl-CoA hydratase / 3-hydroxybutyryl-CoA epimerase: E4T54_01430; 3-hydroxyacyl-CoA dehydrogenase: E4T54_01995.
4. 3-Oxopalmitoyl-CoA <=> Tetradecanoyl-CoA + Acetyl-CoA. Tetradecanoyl-CoA + Acetyl-CoA <=> CoA + 3-Oxopalmitoyl-CoA (R03991, EC 2.3.1.16). Catalysed by acetyl-CoA acyltransferase: E4T54_01990.
5. Tetradecanoyl-CoA => trans-Tetradec-2-enoyl-CoA. Tetradecanoyl-CoA + FAD <=> trans-Tetradec-2-enoyl-CoA + FADH2 (R03990, EC 1.3.99.-). Catalysed by acyl-CoA dehydrogenase: E4T54_00660, E4T54_07355.
6. trans-Tetradec-2-enoyl-CoA <=> (S)-3-Hydroxytetradecanoyl-CoA. (S)-3-Hydroxytetradecanoyl-CoA <=> trans-Tetradec-2-enoyl-CoA + H2O (R04740, EC 4.2.1.17). Catalysed by 3-hydroxyacyl-CoA dehydrogenase / enoyl-CoA hydratase / 3-hydroxybutyryl-CoA epimerase: E4T54_01430.
7. (S)-3-Hydroxytetradecanoyl-CoA <=> 3-Oxotetradecanoyl-CoA. (S)-3-Hydroxytetradecanoyl-CoA + NAD+ <=> 3-Oxotetradecanoyl-CoA + NADH (R04739, EC 1.1.1.35). Catalysed by 3-hydroxyacyl-CoA dehydrogenase / enoyl-CoA hydratase / 3-hydroxybutyryl-CoA epimerase: E4T54_01430; 3-hydroxyacyl-CoA dehydrogenase: E4T54_01995.
8. 3-Oxotetradecanoyl-CoA <=> Lauroyl-CoA + Acetyl-CoA. Lauroyl-CoA + Acetyl-CoA <=> CoA + 3-Oxotetradecanoyl-CoA (R03858, EC 2.3.1.16). Catalysed by acetyl-CoA acyltransferase: E4T54_01990.
9. Lauroyl-CoA => 2-trans-Dodecenoyl-CoA. Lauroyl-CoA + FAD <=> 2-trans-Dodecenoyl-CoA + FADH2 (R03857, EC 1.3.99.-). Catalysed by acyl-CoA dehydrogenase: E4T54_00660, E4T54_07355.
10. 2-trans-Dodecenoyl-CoA <=> (S)-3-Hydroxydodecanoyl-CoA. (S)-3-Hydroxydodecanoyl-CoA <=> 2-trans-Dodecenoyl-CoA + H2O (R04170, EC 4.2.1.17). Catalysed by 3-hydroxyacyl-CoA dehydrogenase / enoyl-CoA hydratase / 3-hydroxybutyryl-CoA epimerase: E4T54_01430.
11. (S)-3-Hydroxydodecanoyl-CoA <=> 3-Oxododecanoyl-CoA. (S)-3-Hydroxydodecanoyl-CoA + NAD+ <=> 3-Oxododecanoyl-CoA + NADH + H+ (R04741, EC 1.1.1.35). Catalysed by 3-hydroxyacyl-CoA dehydrogenase / enoyl-CoA hydratase / 3-hydroxybutyryl-CoA epimerase: E4T54_01430; 3-hydroxyacyl-CoA dehydrogenase: E4T54_01995.
12. 3-Oxododecanoyl-CoA <=> Decanoyl-CoA + Acetyl-CoA. Decanoyl-CoA + Acetyl-CoA <=> CoA + 3-Oxododecanoyl-CoA (R04742, EC 2.3.1.16). Catalysed by acetyl-CoA acyltransferase: E4T54_01990.
13. Decanoyl-CoA => trans-Dec-2-enoyl-CoA. Decanoyl-CoA + FAD <=> trans-Dec-2-enoyl-CoA + FADH2 (R04754, EC 1.3.99.-). Catalysed by acyl-CoA dehydrogenase: E4T54_00660, E4T54_07355.
14. trans-Dec-2-enoyl-CoA <=> (S)-Hydroxydecanoyl-CoA. (S)-Hydroxydecanoyl-CoA <=> trans-Dec-2-enoyl-CoA + H2O (R04744, EC 4.2.1.17). Catalysed by 3-hydroxyacyl-CoA dehydrogenase / enoyl-CoA hydratase / 3-hydroxybutyryl-CoA epimerase: E4T54_01430.
15. (S)-Hydroxydecanoyl-CoA <=> 3-Oxodecanoyl-CoA. (S)-Hydroxydecanoyl-CoA + NAD+ <=> 3-Oxodecanoyl-CoA + NADH + H+ (R04743, EC 1.1.1.35). Catalysed by 3-hydroxyacyl-CoA dehydrogenase: E4T54_01995.
16. 3-Oxodecanoyl-CoA <=> Octanoyl-CoA + Acetyl-CoA. Octanoyl-CoA + Acetyl-CoA <=> CoA + 3-Oxodecanoyl-CoA (R03778, EC 2.3.1.16). Catalysed by acetyl-CoA acyltransferase: E4T54_01990.
17. Octanoyl-CoA => trans-Oct-2-enoyl-CoA. Octanoyl-CoA + FAD <=> trans-Oct-2-enoyl-CoA + FADH2 (R03777, EC 1.3.99.-). Catalysed by acyl-CoA dehydrogenase: E4T54_00660, E4T54_07355.
18. trans-Oct-2-enoyl-CoA <=> (S)-3-Hydroxyoctanoyl-CoA. (S)-3-Hydroxyoctanoyl-CoA <=> trans-Oct-2-enoyl-CoA + H2O (R04746, EC 4.2.1.17). Catalysed by 3-hydroxyacyl-CoA dehydrogenase / enoyl-CoA hydratase / 3-hydroxybutyryl-CoA epimerase: E4T54_01430.
19. (S)-3-Hydroxyoctanoyl-CoA <=> 3-Oxooctanoyl-CoA. (S)-3-Hydroxyoctanoyl-CoA + NAD+ <=> 3-Oxooctanoyl-CoA + NADH + H+ (R04745, EC 1.1.1.35). Catalysed by 3-hydroxyacyl-CoA dehydrogenase / enoyl-CoA hydratase / 3-hydroxybutyryl-CoA epimerase: E4T54_01430; 3-hydroxyacyl-CoA dehydrogenase: E4T54_01995.
20. 3-Oxooctanoyl-CoA <=> Hexanoyl-CoA + Acetyl-CoA. Hexanoyl-CoA + Acetyl-CoA <=> CoA + 3-Oxooctanoyl-CoA (R04747, EC 2.3.1.16). Catalysed by acetyl-CoA acyltransferase: E4T54_01990.
21. Hexanoyl-CoA => trans-Hex-2-enoyl-CoA. Hexanoyl-CoA + FAD <=> trans-Hex-2-enoyl-CoA + FADH2 (R04751, EC 1.3.99.-). Catalysed by acyl-CoA dehydrogenase: E4T54_00660, E4T54_07355.
22. trans-Hex-2-enoyl-CoA <=> (S)-Hydroxyhexanoyl-CoA. (S)-Hydroxyhexanoyl-CoA <=> trans-Hex-2-enoyl-CoA + H2O (R04749, EC 4.2.1.17). Catalysed by 3-hydroxyacyl-CoA dehydrogenase / enoyl-CoA hydratase / 3-hydroxybutyryl-CoA epimerase: E4T54_01430.
23. (S)-Hydroxyhexanoyl-CoA <=> 3-Oxohexanoyl-CoA. (S)-Hydroxyhexanoyl-CoA + NAD+ <=> 3-Oxohexanoyl-CoA + NADH + H+ (R04748, EC 1.1.1.35). Catalysed by 3-hydroxyacyl-CoA dehydrogenase / enoyl-CoA hydratase / 3-hydroxybutyryl-CoA epimerase: E4T54_01430; 3-hydroxyacyl-CoA dehydrogenase: E4T54_01995.
24. 3-Oxohexanoyl-CoA <=> Butanoyl-CoA + Acetyl-CoA. Acetyl-CoA + Butanoyl-CoA <=> CoA + 3-Oxohexanoyl-CoA (R01177, EC 2.3.1.16, 2.3.1.9). Catalysed by acetyl-CoA C-acetyltransferase: E4T54_01435, E4T54_02740; acetyl-CoA acyltransferase: E4T54_01990.
25. Butanoyl-CoA => Crotonoyl-CoA. Butanoyl-CoA + FAD <=> FADH2 + Crotonoyl-CoA (R01175, EC 1.3.99.-). Catalysed by acyl-CoA dehydrogenase: E4T54_00660, E4T54_07355.
26. Crotonoyl-CoA <=> (S)-3-Hydroxybutanoyl-CoA. (S)-3-Hydroxybutanoyl-CoA <=> Crotonoyl-CoA + H2O (R03026, EC 4.2.1.17). Catalysed by 3-hydroxyacyl-CoA dehydrogenase / enoyl-CoA hydratase / 3-hydroxybutyryl-CoA epimerase: E4T54_01430.
27. (S)-3-Hydroxybutanoyl-CoA <=> Acetoacetyl-CoA. (S)-3-Hydroxybutanoyl-CoA + NAD+ <=> Acetoacetyl-CoA + NADH + H+ (R01975, EC 1.1.1.35). Catalysed by 3-hydroxyacyl-CoA dehydrogenase / enoyl-CoA hydratase / 3-hydroxybutyryl-CoA epimerase: E4T54_01430; 3-hydroxyacyl-CoA dehydrogenase: E4T54_01995.
28. Acetoacetyl-CoA <=> Acetyl-CoA. 2 Acetyl-CoA <=> CoA + Acetoacetyl-CoA (R00238, EC 2.3.1.16, 2.3.1.9). Catalysed by acetyl-CoA C-acetyltransferase: E4T54_01435, E4T54_02740; acetyl-CoA acyltransferase: E4T54_01990.

Further reactions:
- Hexadecanoic acid <=> Palmitoyl-CoA. ATP + Hexadecanoic acid + CoA <=> AMP + Palmitoyl-CoA + Diphosphate (R01280, EC 6.2.1.3). Catalysed by long-chain-fatty-acid---CoA ligase: E4T54_02145.
- (S)-3-Hydroxybutanoyl-CoA <=> (R)-3-Hydroxybutanoyl-CoA (R03276, EC 5.1.2.3). Catalysed by 3-hydroxyacyl-CoA dehydrogenase / enoyl-CoA hydratase / 3-hydroxybutyryl-CoA epimerase: E4T54_01430.
- Acyl-carrier protein + Long-chain fatty acid <=> Long-chain acyl-[acyl-carrier protein]. ATP + Long-chain fatty acid + Acyl-carrier protein <=> AMP + Diphosphate + Long-chain acyl-[acyl-carrier protein] (R01406, EC 6.2.1.20). Catalysed by acyl-[acyl-carrier-protein]-phospholipid O-acyltransferase / long-chain-fatty-acid--[acyl-carrier-protein] ligase: E4T54_08780.
- Glutaryl-CoA => Crotonoyl-CoA. Glutaryl-CoA + FAD <=> FADH2 + Crotonoyl-CoA + CO2 (R02487, EC 1.3.8.6). Catalysed by glutaryl-CoA dehydrogenase: E4T54_03625.

Name of this pathway: Fatty acid degradation - Legionella geestiana
KEGG pathway lgt00071
Class: Metabolism > Lipid metabolism

Modules complete in this genome:
- beta-Oxidation, acyl-CoA synthesis (M00086)
- beta-Oxidation (M00087)
